A KEGG organism pathway
Organism: Aminobacter niigataensis (Prokaryotes > Bacteria > Alphaproteobacteria > Aminobacter)
Projected from a reference pathway through KEGG orthologs, so not all of it need apply to this organism.

[Reaction sequence 1 (genes listed for only part of it)]
1. Hydroxyproline <=> cis-4-Hydroxy-D-proline (R03296, EC 5.1.1.8). Catalysed by 4-hydroxyproline epimerase: AMD1_1325.
2. cis-4-Hydroxy-D-proline => 1-Pyrroline-4-hydroxy-2-carboxylate. Reaction R11428. No gene is listed for this step.
3. 1-Pyrroline-4-hydroxy-2-carboxylate => 2,5-Dioxopentanoate. 1-Pyrroline-4-hydroxy-2-carboxylate + H2O <=> 2,5-Dioxopentanoate + Ammonia (R02280, EC 3.5.4.22). Catalysed by 1-pyrroline-4-hydroxy-2-carboxylate deaminase: dapA (AMD1_1323).
4. 2,5-Dioxopentanoate => 2-Oxoglutarate. Reaction R00264. No gene is listed for this step.

[Further reactions]
- D-Arginine => 5-Guanidino-2-oxopentanoate. D-Arginine + Acceptor + H2O <=> 5-Guanidino-2-oxopentanoate + Ammonia + Reduced acceptor (R11018, EC 1.4.99.6). Catalysed by D-arginine dehydrogenase: dauA (AMD1_2161).
- D-Ornithine <=> 5-Amino-2-oxopentanoic acid. D-Ornithine + 2-Oxo acid <=> 5-Amino-2-oxopentanoic acid + D-Amino acid (R02459, EC 2.6.1.21). Catalysed by D-alanine transaminase: dat (AMD1_3333).
- D-Arginine <=> 5-Guanidino-2-oxopentanoate. D-Arginine + 2-Oxo acid <=> 5-Guanidino-2-oxopentanoate + D-Amino acid (R02924, EC 2.6.1.21). Catalysed by D-alanine transaminase: dat.
- L-Arginine <=> D-Arginine (R00567, EC 5.1.1.10). Catalysed by amino-acid racemase: ygeA (AMD1_3355).
- L-Alanine <=> D-Alanine (R00401, EC 5.1.1.1). Catalysed by alanine racemase: dadB (AMD1_0486).
- D-Alanine <=> Pyruvate. D-Alanine + 2-Oxoglutarate <=> Pyruvate + D-Glutamate (R01148, EC 2.6.1.21). Catalysed by D-alanine transaminase: dat.
- D-Alanine => D-Alanyl-D-alanine. ATP + 2 D-Alanine <=> ADP + Orthophosphate + D-Alanyl-D-alanine (R01150, EC 6.3.2.4). Catalysed by D-alanine-D-alanine ligase: ddlA (AMD1_1432), ddlB (AMD1_2709).
- D-Alanine <=> Pyruvate. D-Amino acid + Pyruvate <=> 2-Oxo acid + D-Alanine (R01344, EC 2.6.1.21). Catalysed by D-alanine transaminase: dat.
- L-Glutamine <=> D-Glutamine (R00579, EC 5.1.1.10). Catalysed by amino-acid racemase: ygeA.
- D-Glutamine => D-Glutamate. D-Glutamine + H2O <=> D-Glutamate + Ammonia (R01579, EC 3.5.1.2). Catalysed by glutaminase: glsA (AMD1_2800); phosphoribosylformylglycinamidine synthase subunit PurQ / glutaminase: purQ (AMD1_2995).
- D-Glutamate => UDP-N-acetylmuramoyl-L-alanyl-D-glutamate. ATP + UDP-N-acetylmuramoyl-L-alanine + D-Glutamate <=> ADP + Orthophosphate + UDP-N-acetylmuramoyl-L-alanyl-D-glutamate (R02783, EC 6.3.2.9). Catalysed by UDP-N-acetylmuramoylalanine--D-glutamate ligase: murD (AMD1_2704).
- N-Acetyl-D-glutamate <=> N-Acetyl-L-glutamate (R13097, EC 5.1.1.25). Catalysed by L-Ala-D/L-Glu epimerase / N-acetyl-D-glutamate racemase: ycjG (AMD1_3221).
- L-Glutamate <=> D-Glutamate (R00260, EC 5.1.1.3). Catalysed by glutamate racemase: murI (AMD1_3870).
- L-Serine <=> D-Serine (R00589, EC 5.1.1.10). Catalysed by amino-acid racemase: ygeA.
- D-Serine <=> Pyruvate. D-Serine <=> Pyruvate + Ammonia (R00221, EC 4.3.1.18). Catalysed by D-serine dehydratase: dsdA (AMD1_1666).
- L-Ornithine <=> D-Ornithine (R00672, EC 5.1.1.10, 5.1.1.12). Catalysed by ornithine racemase: arg (AMD1_4825); amino-acid racemase: ygeA.
- D-Phenylalanine => Phenylpyruvate. D-Phenylalanine + H2O + Quinone <=> Phenylpyruvate + Ammonia + Hydroquinone (R01374, EC 1.4.5.1). Catalysed by D-amino-acid dehydrogenase: dadA (AMD1_0487), AMD1_1287, dadA (AMD1_1315), dadA (AMD1_4826), dadA (AMD1_PA0001).
- D-Phenylalanine <=> Phenylpyruvate. D-Phenylalanine + 2-Oxoglutarate <=> Phenylpyruvate + D-Glutamate (R01582, EC 2.6.1.21). Catalysed by D-alanine transaminase: dat.
- L-Cysteine <=> D-Cysteine (R00903, EC 5.1.1.10). Catalysed by amino-acid racemase: ygeA.
- L-Proline <=> D-Proline (R01255, EC 5.1.1.4). Catalysed by proline racemase: lhpH (AMD1_1026).
- LL-2,6-Diaminoheptanedioate <=> meso-2,6-Diaminoheptanedioate (R02735, EC 5.1.1.7). Catalysed by diaminopimelate epimerase: dapF (AMD1_1042).
- meso-2,6-Diaminoheptanedioate => L-Lysine. meso-2,6-Diaminoheptanedioate <=> L-Lysine + CO2 (R00451, EC 4.1.1.20). Catalysed by diaminopimelate decarboxylase: lysA (AMD1_1729).
- L-Lysine <=> D-Lysine (R00460, EC 5.1.1.10). Catalysed by amino-acid racemase: ygeA.
- D-Lysine => 6-Amino-2-oxohexanoate. D-Lysine + 2-Oxo acid <=> 6-Amino-2-oxohexanoate + D-Amino acid (R02851, EC 2.6.1.21). Catalysed by D-alanine transaminase: dat.

Name of this pathway: D-Amino acid metabolism - Aminobacter niigataensis
KEGG pathway anj00470
Class: Metabolism > Metabolism of other amino acids
